Pathway: Chlorocyclohexane and chlorobenzene degradation - Corynebacterium stationis
KEGG pathway csta00361
Organism: Corynebacterium stationis (Prokaryotes > Bacteria > Actinomycetota > Corynebacterium)
Derived from the reference map by orthology, which does not show that the pathway is active here.
Class: Metabolism > Xenobiotics biodegradation and metabolism

[Reactions]
2-Chloromaleylacetate => 2-Maleylacetate. 2-Chloromaleylacetate + NADH <=> 2-Maleylacetate + NAD+ + Cl- (R05355, EC 1.3.1.32). Catalysed by maleylacetate reductase: CSTAT_12850.
2,5-Dichloro-4-oxohex-2-enedioate => 2-Chloro-3-oxoadipate. 2,5-Dichloro-4-oxohex-2-enedioate + 2 NADH + 2 H+ <=> 2-Chloro-3-oxoadipate + Hydrochloric acid + 2 NAD+ (R06848, EC 1.3.1.32). Catalysed by maleylacetate reductase: CSTAT_12850.
4-Chlorocatechol => 3-Chloro-cis,cis-muconate. 4-Chlorocatechol + Oxygen <=> 3-Chloro-cis,cis-muconate (R04258, EC 1.13.11.1). Catalysed by catechol 1,2-dioxygenase: CSTAT_12770.
3-Chloro-cis,cis-muconate => Protoanemonin. 3-Chloro-cis,cis-muconate <=> Protoanemonin + Hydrochloric acid + CO2 (R05390, EC 5.5.1.1). Catalysed by muconate cycloisomerase: CSTAT_12775.
Tetrachlorocatechol => Tetrachloro-cis,cis-muconate. Tetrachlorocatechol + Oxygen <=> Tetrachloro-cis,cis-muconate (R09134, EC 1.13.11.1). Catalysed by catechol 1,2-dioxygenase: CSTAT_12770.
2,3,5-Trichloromaleylacetate => 2,4-Dichloro-3-oxoadipate. 2,3,5-Trichloromaleylacetate + 2 NADH + 2 H+ <=> 2,4-Dichloro-3-oxoadipate + 2 NAD+ + Hydrochloric acid (R09137, EC 1.3.1.32). Catalysed by maleylacetate reductase: CSTAT_12850.
2,3,5-Trichloromaleylacetate => 2,4-Dichloro-3-oxoadipate. 2,3,5-Trichloromaleylacetate + 2 NADPH + 2 H+ <=> 2,4-Dichloro-3-oxoadipate + 2 NADP+ + Hydrochloric acid (R09138, EC 1.3.1.32). Catalysed by maleylacetate reductase: CSTAT_12850.
